701042.4 (emmamglass/ProbioticsAndWomensHealth): Sulfur metabolism
Organism: Mycobacterium marseillense
10 reactions and 35 genes.
The model file names no subsystems; reactions are grouped by the subsystem or pathway that their identifiers have in BiGG, VMH, KEGG or MetaCyc, so a group may be only a fragment of its pathway.
The model names genes by KEGG entries, such as ddl:Desdi_1050. These are probably homologs, not this organism's own genes.

reaction | equation | compartment | EC | gene rule | PMID
rxn04961_c: thiosulfate:6-decylubiquinone oxidoreductase | Decylubiquinone + 2 H2S2O3 <-> Decylubiquinol + Tetrathionate | cytosol | 1.8.5.2 | ddl:Desdi_1050 or bmur:ABE28_005670 or plak:A1s21155_01840 or clg:Calag_1231 | -
rxn07204_c: alkanesulfonate, reduced-FMN:oxygen oxidoreductase | Alkanesulfonate + O2 + FMNH2 <-> H2O + FMN + Sulfite + RCHO | cytosol | 1.14.14.5 | cig:E7741_14315 or tcu:Tcur_1383 or calo:Cal7507_1273 or neo:CYG48_22050 or toq:HCG51_03990 or mmal:CKJ54_15190 or noo:FE634_15585 or bra:BRADO4512 or calo:Cal7507_0667 or pam:PANA_1376 | -
rxn32966_c: Sulfite oxidase | H2O + O2 + Sulfite -> H2O2 + Sulfate + H+ | cytosol | 1.8.3.1 | bacq:DOE78_04880 or metx:A3862_07025 or kal:KALB_5955 | -
rxn00378_c: Sulfite:ferricytochrome-c oxidoreductase | H2O + Sulfite + 2 Cytochrome c3+ <-> Sulfate + 3 H+ + 2 Cytochrome c2+ | cytosol | 1.8.2.1 | sdx:C4B68_37555 or amim:MIM_c12620 | -
rxn16341_c: hydrogen-sulfide:flavocytochrome c oxidoreductase | 2 Cytochrome c3+ + H2S <-> S + H+ + 2 Cytochrome c2+ | cytosol | 1.8.2.3 | magn:WV31_19895 | -
rxn01416_c: thiosulfate:cyanide sulfurtranserase | HCN + H2S2O3 <-> Thiocyanate + H+ + Sulfite | cytosol | 2.8.1.1 | mmal:CKJ54_03240 or mmal:CKJ54_19660 or rop:ROP_30000 or gob:Gobs_1776 or mmal:CKJ54_09325 or bri:FDF13_08965 | -
rxn32796_c: Sulfite Reductase (Ferredoxin) | 6 H+ + Sulfite + 6 Reducedferredoxin <-> 3 H2O + H2S + 6 Oxidizedferredoxin | cytosol | 1.8.7.1 | mmal:CKJ54_07960 or mmal:CKJ54_09390 | -
rxn33736_c: Phosphoadenylyl-Sulfate Reductase (Thioredoxin) | 3-phosphoadenylylsulfate + trdrd <-> Adenosine 3-5-bisphosphate + H+ + Sulfite + trdox | cytosol | 1.8.4.8 | mmal:CKJ54_07955 | -
rxn33222_c: 3'-Phospho-5'-Adenylyl Sulfate 3'-Phosphohydrolase | H2O + 3-phosphoadenylylsulfate -> Phosphate + APS | cytosol | 3.1.3.7 | mmal:CKJ54_09200 or mmal:CKJ54_16550 or mid:MIP_03256 or rav:AAT18_10095 | -
rxn11934_c: Amp,Sulfite:Acceptor Oxidoreductase (Adenosine-5'-Phosphosulfate-Forming) | APS + FADH2 -> FAD + AMP + H+ + Sulfite | cytosol | 1.8.99.2 | hals:D7D81_17750 or deo:CAY53_05540 | -